Pyridoxal phosphate biosynthesis in Thermodesulfobium narugense DSM 14796

Genome GCF_000212395.1 (Clostridia); 4 of 8 orthologous groups present.

- PdxB, 4-phosphoerythronate dehydrogenase (COG1052; EC 1.1.1.290): THENA_RS04730 (WP_013756281.1, 322 aa)
- dxs, Deoxyxylulose-5-phosphate synthase (COG1154; EC 2.2.1.7): THENA_RS05070 (WP_013756347.1, 633 aa)
- pdxA, 4-hydroxy-L-threonine phosphate dehydrogenase PdxA (COG1995; EC 1.1.1.262): THENA_RS06215 (WP_013756552.1, 343 aa)
- pdxJ, Pyridoxine 5'-phosphate synthase PdxJ (COG0854; EC 2.6.99.2): THENA_RS04005 (WP_245523253.1, 244 aa)
Not found in this genome: pdxK (COG2240), pdxH (COG0259), SNZ1 (COG0214), SNZ2 (COG0311)
